A KEGG organism pathway
Organism: Humulus lupulus (common hop) (Eukaryotes > Plants > Eudicots > Hemp family)
The steps and any description are KEGG's general ones. This genome's genes are matched to them by orthology.
Only part of this genome's gene assignments is listed here.

Reaction sequence 1 (genes listed for only part of it):
1. L-Aspartate => Iminoaspartate. Reaction R00481 or R07410 or R07407.
2. Iminoaspartate => Quinolinate. Quinolinate + 2 H2O + Orthophosphate <=> Iminoaspartate + Glycerone phosphate (R04292, EC 2.5.1.72). Catalysed by quinolinate synthase: 133830213.
3. Quinolinate => Nicotinate D-ribonucleotide. Nicotinate D-ribonucleotide + Diphosphate + CO2 <=> Quinolinate + 5-Phospho-alpha-D-ribose 1-diphosphate (R03348, EC 2.4.2.19). Catalysed by nicotinate-nucleotide pyrophosphorylase (carboxylating): 133822677.
4. Nicotinate D-ribonucleotide <=> Deamino-NAD+. ATP + Nicotinate D-ribonucleotide <=> Diphosphate + Deamino-NAD+ (R03005, EC 2.7.7.1, 2.7.7.18). Catalysed by nicotinamide mononucleotide adenylyltransferase: 133783308.
5. Deamino-NAD+ => NAD+. ATP + Deamino-NAD+ + L-Glutamine + H2O <=> AMP + Diphosphate + NAD+ + L-Glutamate (R00257, EC 6.3.5.1). Catalysed by NAD+ synthase (glutamine-hydrolysing): 133778396.

Further reactions:
- Nicotinate D-ribonucleotide <=> Nicotinate. Nicotinate D-ribonucleotide + Diphosphate + ADP + Orthophosphate <=> Nicotinate + 5-Phospho-alpha-D-ribose 1-diphosphate + ATP + H2O + H+ (R01724, EC 6.3.4.21). Catalysed by nicotinate phosphoribosyltransferase: 133809777.
- Nicotinate D-ribonucleotide => Nicotinate D-ribonucleoside. Nicotinate D-ribonucleotide + H2O <=> Nicotinate D-ribonucleoside + Orthophosphate (R03346, EC 3.1.3.5, 3.1.3.-). Catalysed by 5'/3'-nucleotidase: 133819188; pyrimidine and pyridine-specific 5'-nucleotidase: 133791060.
- Nicotinate D-ribonucleoside => Nicotinate. Nicotinate D-ribonucleoside + H2O <=> Nicotinate + D-Ribose (R10046, EC 3.2.2.3). Catalysed by uridine nucleosidase: 133831322.
- Deamino-NAD+ => Nicotinate D-ribonucleotide. Deamino-NAD+ + H2O <=> AMP + Nicotinate D-ribonucleotide (R03004, EC 3.6.1.22, 3.6.1.9). Catalysed by ectonucleotide pyrophosphatase/phosphodiesterase family member 1/3: 133797203; NAD+ diphosphatase: 133782663; ADP-ribose/NAD+ diphosphatase: 133793502.
- NAD+ => Nicotinamide D-ribonucleotide. NAD+ + H2O <=> AMP + Nicotinamide D-ribonucleotide (R00103, EC 3.6.1.22, 3.6.1.9). Catalysed by ectonucleotide pyrophosphatase/phosphodiesterase family member 1/3: 133797203; NAD+ diphosphatase: 133782663; ADP-ribose/NAD+ diphosphatase: 133793502.
- Nicotinamide D-ribonucleotide <=> NAD+. ATP + Nicotinamide D-ribonucleotide <=> Diphosphate + NAD+ (R00137, EC 2.7.7.1, 2.7.7.18). Catalysed by nicotinamide mononucleotide adenylyltransferase: 133783308.
- Nicotinamide D-ribonucleotide => Nicotinamide-beta-riboside. Nicotinamide D-ribonucleotide + H2O <=> Nicotinamide-beta-riboside + Orthophosphate (R02323, EC 3.1.3.5, 3.1.3.-). Catalysed by 5'/3'-nucleotidase: 133819188; pyrimidine and pyridine-specific 5'-nucleotidase: 133791060.
- Nicotinamide-beta-riboside => Nicotinamide. Nicotinamide-beta-riboside + H2O <=> Nicotinamide + D-Ribose (R01273, EC 3.2.2.3). Catalysed by uridine nucleosidase: 133831322.

The pathway described above: Nicotinate and nicotinamide metabolism - Humulus lupulus (common hop)
KEGG pathway hlp00760
Class: Metabolism > Metabolism of cofactors and vitamins
